# Riboflavin metabolism - Pigmentibacter ruber GTC16762
KEGG pathway prur00740
Organism: Pigmentibacter ruber GTC16762
Genes are placed on KEGG's reference pathway by orthology. The organism may not use every step.
Only part of this genome's gene assignments is listed here.
Class: Metabolism > Metabolism of cofactors and vitamins

## Reactions
- GTP => 2,5-Diamino-6-(5-phospho-D-ribosylamino)pyrimidin-4(3H)-one. GTP + 4 H2O <=> Formate + 2,5-Diamino-6-(5-phospho-D-ribosylamino)pyrimidin-4(3H)-one + 2 Orthophosphate (R00425, EC 3.5.4.25). Catalysed by 3,4-dihydroxy 2-butanone 4-phosphate synthase / GTP cyclohydrolase II: GTC16762_12540.
- D-Ribulose 5-phosphate => L-3,4-Dihydroxybutan-2-one 4-phosphate. D-Ribulose 5-phosphate <=> L-3,4-Dihydroxybutan-2-one 4-phosphate + Formate (R07281, EC 4.1.99.12). Catalysed by 3,4-dihydroxy 2-butanone 4-phosphate synthase / GTP cyclohydrolase II: GTC16762_12540.
